L-cysteine biosynthesis in Eolophus roseicapilla

Class: Amino-acid biosynthesis. Proteins placed by automatic annotation (unreviewed entries).

Sub-pathway: L-cysteine from L-homocysteine and L-serine
Step 1 of 2: cystathionine beta-synthase (EC 4.2.1.22). Genes: Cbs_3 (EOLROS_R10416, A0A851XBB3)
  L-homocysteine + L-serine = L,L-cystathionine + H2O [RHEA:10112]
Step 2 of 2: cystathionine gamma-lyase (EC 4.4.1.1); homocysteine desulfhydrase (EC 4.4.1.2). Genes: Cth_1 (EOLROS_R04409, A0A851Y024)
  L,L-cystathionine + H2O = 2-oxobutanoate + L-cysteine + NH4(+) [RHEA:14005]
  L-cysteine + H2O = hydrogen sulfide + pyruvate + NH4(+) + H(+) [RHEA:24931]
  L-homocysteine + H2O = 2-oxobutanoate + hydrogen sulfide + NH4(+) + H(+) [RHEA:14501]
  L-homoserine = 2-oxobutanoate + NH4(+) [RHEA:24923]
  L-selenocystathionine + H2O = L-selenocysteine + 2-oxobutanoate + NH4(+) [RHEA:31151]

Not placed at a step:
Other members. Genes: Cth_0 (EOLROS_R14867, A0A851Y295)
